Organism: Salix purpurea
Source: PlantRegMap
Method: promoter scan with the factor's binding motif, no further support

Genes with the motif in their promoter (529):
SapurV1A.0001s0010, SapurV1A.0001s0140, SapurV1A.0001s0790, SapurV1A.0001s1050, SapurV1A.0001s1530, SapurV1A.0001s1810, SapurV1A.0001s2480, SapurV1A.0002s0030, SapurV1A.0002s0380, SapurV1A.0002s0520, SapurV1A.0003s0220, SapurV1A.0005s0600, SapurV1A.0005s1080, SapurV1A.0006s0230, SapurV1A.0006s1040, SapurV1A.0006s1200, SapurV1A.0007s1230, SapurV1A.0009s0480, SapurV1A.0010s0220, SapurV1A.0010s0530, SapurV1A.0010s1200, SapurV1A.0011s0260, SapurV1A.0012s0660, SapurV1A.0012s1050, SapurV1A.0014s0470,
SapurV1A.0015s0990, SapurV1A.0016s0940, SapurV1A.0018s0190, SapurV1A.0019s0500, SapurV1A.0020s0040, SapurV1A.0021s0050, SapurV1A.0021s0480, SapurV1A.0023s0300, SapurV1A.0024s0050, SapurV1A.0024s0750, SapurV1A.0027s0510, SapurV1A.0027s0540, SapurV1A.0027s0650, SapurV1A.0027s0810, SapurV1A.0029s0500, SapurV1A.0029s0650, SapurV1A.0030s0030, SapurV1A.0030s0130, SapurV1A.0031s0090, SapurV1A.0031s0450, SapurV1A.0032s0260, SapurV1A.0032s0380, SapurV1A.0032s0540, SapurV1A.0033s0030, SapurV1A.0033s0160,
SapurV1A.0033s0700, SapurV1A.0035s0030, SapurV1A.0036s0610, SapurV1A.0037s0440, SapurV1A.0037s0700, SapurV1A.0038s0150, SapurV1A.0040s0210, SapurV1A.0040s0360, SapurV1A.0041s0050, SapurV1A.0041s0290, SapurV1A.0043s0710, SapurV1A.0044s0060, SapurV1A.0044s0530, SapurV1A.0047s0470, SapurV1A.0049s0230, SapurV1A.0049s0240, SapurV1A.0049s0400, SapurV1A.0053s0030, SapurV1A.0053s0130, SapurV1A.0054s0200, SapurV1A.0056s0820, SapurV1A.0058s0220, SapurV1A.0059s0100, SapurV1A.0059s0280, SapurV1A.0060s0130,
SapurV1A.0062s0130, SapurV1A.0062s0250, SapurV1A.0062s0350, SapurV1A.0063s0090, SapurV1A.0063s0470, SapurV1A.0065s0190, SapurV1A.0065s0200, SapurV1A.0066s0110, SapurV1A.0067s0360, SapurV1A.0069s0260, SapurV1A.0069s0380, SapurV1A.0069s0400, SapurV1A.0070s0100, SapurV1A.0070s0500, SapurV1A.0070s0850, SapurV1A.0071s0050, SapurV1A.0071s0090, SapurV1A.0071s0320, SapurV1A.0072s0050, SapurV1A.0072s0260, SapurV1A.0072s0380, SapurV1A.0073s0340, SapurV1A.0074s0410, SapurV1A.0076s0480, SapurV1A.0076s0550,
SapurV1A.0077s0400, SapurV1A.0077s0450, SapurV1A.0078s0480, SapurV1A.0080s0320, SapurV1A.0081s0360, SapurV1A.0082s0340, SapurV1A.0085s0290, SapurV1A.0085s0300, SapurV1A.0086s0070, SapurV1A.0087s0070, SapurV1A.0089s0170, SapurV1A.0090s0780, SapurV1A.0095s0660, SapurV1A.0097s0010, SapurV1A.0098s0330, SapurV1A.0098s0390, SapurV1A.0101s0060, SapurV1A.0105s0220, SapurV1A.0106s0170, SapurV1A.0109s0210, SapurV1A.0112s0130, SapurV1A.0112s0160, SapurV1A.0114s0010, SapurV1A.0114s0020, SapurV1A.0114s0530,
SapurV1A.0117s0110, SapurV1A.0119s0160, SapurV1A.0119s0170, SapurV1A.0120s0120, SapurV1A.0120s0370, SapurV1A.0121s0050, SapurV1A.0122s0280, SapurV1A.0123s0260, SapurV1A.0126s0060, SapurV1A.0128s0290, SapurV1A.0128s0310, SapurV1A.0128s0370, SapurV1A.0128s0440, SapurV1A.0130s0290, SapurV1A.0132s0160, SapurV1A.0132s0230, SapurV1A.0135s0140, SapurV1A.0137s0110, SapurV1A.0138s0220, SapurV1A.0139s0030, SapurV1A.0139s0180, SapurV1A.0144s0040, SapurV1A.0146s0050, SapurV1A.0158s0250, SapurV1A.0158s0420,
SapurV1A.0159s0400, SapurV1A.0160s0250, SapurV1A.0161s0070, SapurV1A.0162s0050, SapurV1A.0163s0240, SapurV1A.0166s0420, SapurV1A.0168s0190, SapurV1A.0169s0150, SapurV1A.0170s0150, SapurV1A.0174s0300, SapurV1A.0177s0080, SapurV1A.0177s0260, SapurV1A.0179s0330, SapurV1A.0180s0190, SapurV1A.0182s0110, SapurV1A.0184s0120, SapurV1A.0184s0130, SapurV1A.0188s0470, SapurV1A.0196s0020, SapurV1A.0197s0180, SapurV1A.0197s0240, SapurV1A.0197s0250, SapurV1A.0198s0390, SapurV1A.0200s0390, SapurV1A.0202s0030,
SapurV1A.0202s0090, SapurV1A.0208s0200, SapurV1A.0209s0080, SapurV1A.0209s0190, SapurV1A.0212s0040, SapurV1A.0216s0310, SapurV1A.0218s0260, SapurV1A.0218s0420, SapurV1A.0218s0430, SapurV1A.0219s0440, SapurV1A.0220s0280, SapurV1A.0223s0150, SapurV1A.0225s0230, SapurV1A.0227s0230, SapurV1A.0227s0270, SapurV1A.0228s0050, SapurV1A.0228s0080, SapurV1A.0229s0320, SapurV1A.0230s0160, SapurV1A.0231s0350, SapurV1A.0233s0130, SapurV1A.0236s0020, SapurV1A.0237s0520, SapurV1A.0239s0240, SapurV1A.0243s0400,
SapurV1A.0244s0010, SapurV1A.0248s0150, SapurV1A.0251s0070, SapurV1A.0259s0090, SapurV1A.0260s0200, SapurV1A.0262s0040, SapurV1A.0262s0140, SapurV1A.0264s0330, SapurV1A.0266s0200, SapurV1A.0269s0300, SapurV1A.0270s0140, SapurV1A.0271s0050, SapurV1A.0272s0190, SapurV1A.0277s0230, SapurV1A.0277s0240, SapurV1A.0278s0010, SapurV1A.0278s0230, SapurV1A.0280s0240, SapurV1A.0281s0370, SapurV1A.0283s0100, SapurV1A.0285s0170, SapurV1A.0288s0080, SapurV1A.0289s0330, SapurV1A.0289s0350, SapurV1A.0290s0110,
SapurV1A.0291s0120, SapurV1A.0291s0190, SapurV1A.0292s0130, SapurV1A.0292s0140, SapurV1A.0294s0250, SapurV1A.0296s0210, SapurV1A.0302s0030, SapurV1A.0306s0070, SapurV1A.0308s0160, SapurV1A.0312s0160, SapurV1A.0314s0320, SapurV1A.0315s0020, SapurV1A.0316s0150, SapurV1A.0317s0130, SapurV1A.0319s0080, SapurV1A.0320s0110, SapurV1A.0322s0190, SapurV1A.0323s0040, SapurV1A.0326s0430, SapurV1A.0330s0080, SapurV1A.0332s0110, SapurV1A.0333s0180, SapurV1A.0339s0190, SapurV1A.0349s0120, SapurV1A.0352s0250,
SapurV1A.0357s0030, SapurV1A.0364s0100, SapurV1A.0371s0300, SapurV1A.0380s0060, SapurV1A.0382s0020, SapurV1A.0386s0060, SapurV1A.0390s0280, SapurV1A.0394s0120, SapurV1A.0394s0230, SapurV1A.0404s0080, SapurV1A.0404s0260, SapurV1A.0407s0020, SapurV1A.0411s0180, SapurV1A.0415s0190, SapurV1A.0418s0250, SapurV1A.0419s0280, SapurV1A.0423s0240, SapurV1A.0425s0220, SapurV1A.0429s0040, SapurV1A.0429s0260, SapurV1A.0432s0230, SapurV1A.0446s0190, SapurV1A.0450s0010, SapurV1A.0451s0230, SapurV1A.0451s0270,
SapurV1A.0456s0150, SapurV1A.0456s0190, SapurV1A.0458s0020, SapurV1A.0458s0350, SapurV1A.0459s0120, SapurV1A.0462s0120, SapurV1A.0463s0050, SapurV1A.0465s0130, SapurV1A.0465s0150, SapurV1A.0472s0040, SapurV1A.0477s0040, SapurV1A.0477s0200, SapurV1A.0480s0020, SapurV1A.0481s0090, SapurV1A.0486s0080, SapurV1A.0486s0250, SapurV1A.0487s0160, SapurV1A.0490s0250, SapurV1A.0491s0110, SapurV1A.0493s0070, SapurV1A.0493s0080, SapurV1A.0498s0090, SapurV1A.0498s0270, SapurV1A.0499s0010, SapurV1A.0501s0100,
SapurV1A.0501s0120, SapurV1A.0501s0130, SapurV1A.0504s0180, SapurV1A.0510s0060, SapurV1A.0512s0010, SapurV1A.0517s0230, SapurV1A.0518s0050, SapurV1A.0519s0090, SapurV1A.0519s0100, SapurV1A.0527s0230, SapurV1A.0529s0180, SapurV1A.0539s0230, SapurV1A.0542s0080, SapurV1A.0557s0120, SapurV1A.0557s0130, SapurV1A.0561s0060, SapurV1A.0561s0220, SapurV1A.0561s0240, SapurV1A.0566s0110, SapurV1A.0570s0060, SapurV1A.0574s0120, SapurV1A.0580s0190, SapurV1A.0584s0040, SapurV1A.0598s0100, SapurV1A.0607s0020,
SapurV1A.0608s0150, SapurV1A.0609s0160, SapurV1A.0614s0200, SapurV1A.0621s0110, SapurV1A.0624s0060, SapurV1A.0625s0170, SapurV1A.0626s0070, SapurV1A.0629s0120, SapurV1A.0635s0140, SapurV1A.0640s0120, SapurV1A.0640s0220, SapurV1A.0643s0040, SapurV1A.0645s0150, SapurV1A.0650s0170, SapurV1A.0655s0070, SapurV1A.0662s0040, SapurV1A.0662s0140, SapurV1A.0665s0060, SapurV1A.0670s0020, SapurV1A.0672s0040, SapurV1A.0675s0130, SapurV1A.0684s0090, SapurV1A.0697s0060, SapurV1A.0697s0130, SapurV1A.0699s0210,
SapurV1A.0700s0090, SapurV1A.0709s0060, SapurV1A.0720s0210, SapurV1A.0725s0030, SapurV1A.0726s0120, SapurV1A.0726s0130, SapurV1A.0729s0060, SapurV1A.0741s0030, SapurV1A.0749s0010, SapurV1A.0749s0130, SapurV1A.0754s0180, SapurV1A.0763s0100, SapurV1A.0765s0040, SapurV1A.0765s0060, SapurV1A.0767s0120, SapurV1A.0768s0180, SapurV1A.0773s0010, SapurV1A.0776s0040, SapurV1A.0781s0040, SapurV1A.0785s0030, SapurV1A.0789s0060, SapurV1A.0790s0170, SapurV1A.0794s0050, SapurV1A.0798s0060, SapurV1A.0802s0090,
SapurV1A.0806s0160, SapurV1A.0812s0030, SapurV1A.0820s0060, SapurV1A.0825s0200, SapurV1A.0829s0160, SapurV1A.0832s0210, SapurV1A.0839s0020, SapurV1A.0842s0050, SapurV1A.0843s0050, SapurV1A.0847s0010, SapurV1A.0855s0020, SapurV1A.0870s0220, SapurV1A.0878s0110, SapurV1A.0883s0050, SapurV1A.0896s0030, SapurV1A.0907s0010, SapurV1A.0911s0110, SapurV1A.0913s0100, SapurV1A.0914s0010, SapurV1A.0924s0160, SapurV1A.0929s0030, SapurV1A.0946s0040, SapurV1A.0948s0120, SapurV1A.0949s0100, SapurV1A.0962s0110,
SapurV1A.0964s0040, SapurV1A.0969s0040, SapurV1A.0975s0030, SapurV1A.0977s0120, SapurV1A.0981s0150, SapurV1A.0988s0050, SapurV1A.1001s0050, SapurV1A.1032s0070, SapurV1A.1034s0090, SapurV1A.1043s0110, SapurV1A.1055s0050, SapurV1A.1066s0020, SapurV1A.1070s0150, SapurV1A.1070s0180, SapurV1A.1072s0110, SapurV1A.1087s0080, SapurV1A.1104s0030, SapurV1A.1107s0030, SapurV1A.1116s0120, SapurV1A.1126s0060, SapurV1A.1144s0150, SapurV1A.1150s0130, SapurV1A.1156s0010, SapurV1A.1157s0010, SapurV1A.1159s0010,
SapurV1A.1162s0050, SapurV1A.1166s0020, SapurV1A.1177s0060, SapurV1A.1178s0050, SapurV1A.1183s0100, SapurV1A.1188s0110, SapurV1A.1219s0040, SapurV1A.1220s0100, SapurV1A.1226s0010, SapurV1A.1240s0060, SapurV1A.1241s0060, SapurV1A.1254s0080, SapurV1A.1285s0070, SapurV1A.1288s0020, SapurV1A.1290s0120, SapurV1A.1301s0080, SapurV1A.1302s0060, SapurV1A.1303s0070, SapurV1A.1327s0060, SapurV1A.1342s0060, SapurV1A.1342s0080, SapurV1A.1356s0100, SapurV1A.1357s0120, SapurV1A.1360s0120, SapurV1A.1388s0040,
SapurV1A.1402s0030, SapurV1A.1461s0020, SapurV1A.1473s0010, SapurV1A.1475s0030, SapurV1A.1494s0060, SapurV1A.1502s0020, SapurV1A.1521s0050, SapurV1A.1529s0050, SapurV1A.1542s0040, SapurV1A.1546s0030, SapurV1A.1553s0020, SapurV1A.1554s0010, SapurV1A.1561s0030, SapurV1A.1580s0020, SapurV1A.1584s0030, SapurV1A.1585s0040, SapurV1A.1614s0020, SapurV1A.1617s0050, SapurV1A.1621s0020, SapurV1A.1634s0040, SapurV1A.1638s0100, SapurV1A.1657s0020, SapurV1A.1665s0020, SapurV1A.1674s0040, SapurV1A.1686s0100,
SapurV1A.1707s0020, SapurV1A.1719s0060, SapurV1A.1755s0020, SapurV1A.1770s0010, SapurV1A.1798s0010, SapurV1A.1846s0020, SapurV1A.1847s0050, SapurV1A.1873s0040, SapurV1A.1916s0010, SapurV1A.1942s0020, SapurV1A.1951s0050, SapurV1A.2008s0020, SapurV1A.2095s0010, SapurV1A.2096s0020, SapurV1A.2169s0020, SapurV1A.2187s0040, SapurV1A.2256s0040, SapurV1A.2352s0010, SapurV1A.2356s0040, SapurV1A.2465s0020, SapurV1A.2482s0030, SapurV1A.2604s0010, SapurV1A.2632s0010, SapurV1A.2664s0030, SapurV1A.2699s0020,
SapurV1A.2735s0030, SapurV1A.2794s0010, SapurV1A.2857s0010, SapurV1A.2877s0020, SapurV1A.2947s0010, SapurV1A.2992s0010, SapurV1A.3279s0010, SapurV1A.3307s0010, SapurV1A.3315s0010, SapurV1A.3400s0050, SapurV1A.3406s0020, SapurV1A.3450s0010, SapurV1A.3467s0010, SapurV1A.3473s0010, SapurV1A.3579s0010, SapurV1A.3635s0010, SapurV1A.3870s0020, SapurV1A.3887s0010, SapurV1A.3962s0020, SapurV1A.4045s0010, SapurV1A.4115s0010, SapurV1A.4217s0010, SapurV1A.4315s0010, SapurV1A.4427s0010, SapurV1A.4765s0010,
SapurV1A.4766s0010, SapurV1A.5312s0010, SapurV1A.5628s0010, SapurV1A.5739s0020

Regulon: SapurV1A.0066s0020 targets
